Clusters of the STRING functional association network
Organism: Pseudomonas fragi
Each line gives the genes, then the name.

ARQ73587.1, ARQ75828.1, ARQ75829.1, ARQ75830.1, ARQ77010.1 -> Mixed, incl. Disaccharide transport, and ABC-type carbohydrate transporter activity
ARQ73918.1, glgB, ARQ74334.1, glgX, ARQ74336.1, glgA, ARQ74834.1, B6D87_18430, ARQ76184.1, ARQ76660.1 -> Mixed, incl. Glycogen metabolic process, and Phosphoglucomutase activity
glgB, glgX, glgA, ARQ74834.1, ARQ76660.1 -> Glycogen metabolic process
nudC, ARQ75504.1, ARQ77003.1, zwf, gnd -> NADP metabolic process, and Enoyl-CoA hydratase/isomerase
rpsL, rpsG, rpsJ, rplD, rpsS, rpsC, rpsQ, rpsN, rpsH, rpsE, rpsM, rpsK, rpsD, rpsB -> Small ribosomal subunit, and rRNA-binding
ARQ72720.1, ARQ72741.1, ARQ72769.1, ilvA, ARQ72775.1, ARQ72776.1, ARQ72777.1, ARQ72778.1, metN, ARQ72780.1, ARQ72781.1, metN-2, ARQ72804.1, ARQ72805.1, ARQ72886.1, ARQ72887.1, cysT, cysW, cysA, ARQ72897.1, ARQ72922.1, ahcY, metF, metK, ARQ73412.1, cysE, metE, ARQ73783.1, ARQ73830.1, ARQ73939.1, ARQ74311.1, metZ, gloA, ARQ74935.1, ARQ74938.1, ARQ74939.1, ARQ74977.1, ARQ75333.1, cysK, mgtA-2, ARQ75515.1, ARQ75851.1, ARQ76042.1, cysN, cysD, rrf-2, msrP, pssA-2, ARQ76499.1, psd -> Mixed, incl. Sulfur metabolism, and Sulfur amino acid metabolic process
ARQ72720.1, ARQ72741.1, ARQ72775.1, ARQ72776.1, ARQ72777.1, ARQ72778.1, metN, ARQ72780.1, ARQ72781.1, metN-2, ARQ72804.1, ARQ72805.1, ARQ72886.1, ARQ72887.1, cysT, cysW, cysA, ARQ72897.1, ARQ72922.1, ahcY, metF, metK, ARQ73412.1, cysE, metE, ARQ73783.1, ARQ73830.1, ARQ73939.1, ARQ74311.1, metZ, ARQ74935.1, ARQ74938.1, ARQ74939.1, ARQ74977.1, ARQ75333.1, cysK, mgtA-2, ARQ75515.1, cysN, cysD -> Mixed, incl. Sulfur metabolism, and Methionine transport
ARQ72720.1, ARQ72741.1, ARQ72886.1, ARQ72887.1, cysT, cysW, cysA, ARQ72922.1, ahcY, metF, metK, ARQ73412.1, cysE, metE, ARQ73783.1, ARQ73830.1, ARQ73939.1, ARQ74311.1, metZ, ARQ74935.1, ARQ74938.1, ARQ74939.1, ARQ74977.1, ARQ75333.1, cysK, mgtA-2, ARQ75515.1, cysN, cysD -> Sulfur metabolism, and Sulfur amino acid biosynthetic process
ARQ72720.1, ARQ72741.1, ARQ72886.1, ARQ72887.1, cysT, cysW, cysA, ahcY, metF, metK, cysE, metE, ARQ73783.1, ARQ73830.1, ARQ73939.1, ARQ74311.1, metZ, ARQ74935.1, ARQ74938.1, ARQ74939.1, ARQ75333.1, cysK, cysN, cysD -> Sulfur metabolism, and Sulfur amino acid biosynthetic process
ARQ72887.1, cysT, cysW, cysA, ARQ73830.1, ARQ74938.1, ARQ74939.1, ARQ75333.1, cysN, cysD -> Sulfur metabolism
ARQ72887.1, cysT, cysW, cysA, cysN -> ABC-type sulfate transporter activity, and Sulfate adenylyltransferase activity
rpsJ, rplD, rpsS, rpsQ, rpsN, rpsH, rpsE -> Small ribosomal subunit, and rRNA-binding
ARQ72741.1, ahcY, metF, metK, cysE, metE, ARQ73783.1, ARQ73939.1, ARQ74311.1, metZ, ARQ74935.1, cysK -> Cysteine biosynthetic process, and S-methyltransferase activity
ahcY, metF, metE, metZ, ARQ74935.1 -> S-methyltransferase activity, and Cystathionine gamma-lyase activity
ARQ72741.1, cysE, ARQ73783.1, ARQ74311.1, cysK -> Cysteine biosynthetic process from serine
ARQ72922.1, ARQ73412.1, ARQ74977.1, mgtA-2, ARQ75515.1 -> Mixed, incl. Flavodoxin, and Cation transport ATPase (P-type)
ARQ72778.1, metN, ARQ72780.1, metN-2, ARQ72804.1, ARQ72805.1, ARQ72897.1 -> Methionine transport, and NlpA lipoprotein
ARQ72769.1, ilvA, gloA, ARQ75851.1, ARQ76042.1, rrf-2, msrP, pssA-2, ARQ76499.1, psd -> Mixed, incl. L-serine ammonia-lyase activity, and Protein repair
ARQ72769.1, ilvA, gloA, ARQ75851.1, ARQ76042.1 -> L-serine ammonia-lyase activity, and Ketone catabolic process
rrf-2, msrP, pssA-2, ARQ76499.1, psd -> Protein repair, and Glycerophospholipid metabolism
ARQ73008.1, ARQ73009.1, gshB, ARQ73875.1, ARQ73876.1, ARQ73877.1, ARQ73878.1, pepA, ARQ76007.1, rlmF, ARQ76651.1, ARQ76652.1, gshA -> Mixed, incl. Glutathione biosynthesis, and Likely ribonuclease with RNase H fold.
ARQ73008.1, ARQ73009.1, gshB, pepA, ARQ76007.1, rlmF -> Mixed, incl. Glutathione metabolism, and RNA capping
mutM, bioA, rarD, srkA, ARQ76901.1, bioB, bioF, ARQ73061.1, bioC, bioD, folB, folK, rrf, coaX, ARQ73145.1, ARQ73218.1, ARQ73219.1, nrdR, ribD, ARQ73221.1, ribB, ribH, nusB, thiL, ribA, ARQ73227.1, coaE, ARQ73402.1, ARQ73800.1, ARQ73801.1, ARQ73802.1, queF, folE, queD, nadA, queC, queE, ribH-2, mgsA, ARQ75953.1, ARQ75955.1, ARQ75956.1, ARQ75957.1, ARQ75958.1, ARQ76066.1, ARQ76067.1, ARQ76068.1, folE-2, ARQ76070.1, ARQ76071.1, ARQ76072.1, pcnB, folK-2, panB, panC, folP, pncB, nadE, ARQ76466.1 -> Mixed, incl. Vitamin biosynthetic process, and NAD biosynthetic process
mutM, folB, folK, rrf, coaX, ARQ73145.1, ARQ73218.1, ARQ73219.1, nrdR, ribD, ARQ73221.1, ribB, ribH, nusB, thiL, ribA, ARQ73227.1, coaE, ARQ73402.1, queF, folE, queD, nadA, queC, queE, ribH-2, mgsA, ARQ75953.1, ARQ75955.1, ARQ75956.1, ARQ75957.1, ARQ75958.1, ARQ76066.1, ARQ76067.1, ARQ76068.1, folE-2, ARQ76070.1, ARQ76071.1, ARQ76072.1, pcnB, folK-2, panB, panC, folP, pncB, nadE, ARQ76466.1 -> Mixed, incl. Riboflavin metabolic process, and Cellular modified amino acid biosynthetic process
mutM, rrf, coaX, ARQ73145.1, ARQ73218.1, ARQ73219.1, nrdR, ribD, ARQ73221.1, ribB, ribH, nusB, thiL, ribA, ARQ73227.1, coaE, ARQ73402.1, nadA, ribH-2, mgsA, ARQ75953.1, ARQ75955.1, ARQ75956.1, ARQ75957.1, ARQ75958.1, pcnB, panB, panC, pncB, nadE, ARQ76466.1 -> Mixed, incl. Riboflavin metabolic process, and NAD biosynthetic process
ARQ73218.1, ARQ73219.1, nrdR, ribD, ARQ73221.1, ribB, ribH, nusB, thiL, ribA, ARQ73227.1, ribH-2, ARQ75953.1, ARQ75955.1, ARQ75956.1, ARQ75957.1, ARQ75958.1 -> Mixed, incl. Riboflavin metabolic process, and ATP cone domain
ribD, ARQ73221.1, ribB, ribH, nusB, thiL, ribA, ribH-2, ARQ75955.1, ARQ75958.1 -> Riboflavin metabolic process
ribD, ARQ73221.1, ribB, ribH, ribA -> Riboflavin metabolism
rpsL, rpsG, rpsC, rpsM, rpsK, rpsD, rpsB -> Small ribosomal subunit, and K Homology domain
mutM, rrf, coaX, ARQ73145.1, coaE, ARQ73402.1, nadA, mgsA, pcnB, panB, panC, pncB, nadE, ARQ76466.1 -> Mixed, incl. NAD biosynthetic process, and Coenzyme A biosynthesis
rrf, coaX, ARQ73145.1, ARQ73402.1, nadA, panB, panC -> Mixed, incl. Quinolinate metabolic process, and Pantothenate biosynthesis
folB, folK, queF, folE, queD, queC, queE, ARQ76066.1, ARQ76067.1, ARQ76068.1, folE-2, ARQ76070.1, ARQ76071.1, ARQ76072.1, folK-2, folP -> Tetrahydrofolate biosynthetic process, and Queuosine biosynthesis
folB, folK, queF, folE, queD, queC, queE, folE-2, ARQ76070.1, folK-2, folP -> Tetrahydrofolate biosynthetic process, and Queuosine biosynthesis
folB, folK, folE-2, ARQ76070.1, folK-2, folP -> Tetrahydrofolate biosynthetic process
queF, folE, queD, queC, queE -> Queuosine biosynthesis
ARQ76066.1, ARQ76067.1, ARQ76068.1, ARQ76071.1, ARQ76072.1 -> Mixed, incl. Enoyl-(Acyl carrier protein) reductase, and Helix_turn_helix, mercury resistance
bioA, rarD, srkA, ARQ76901.1, bioB, bioF, ARQ73061.1, bioC, bioD, ARQ73800.1, ARQ73801.1, ARQ73802.1 -> Biotin metabolic process, and Serine/threonine-protein kinase
bioB, bioF, ARQ73061.1, bioC, bioD -> Biotin biosynthesis
ARQ72989.1, thiG, ARQ73057.1, thiE, ARQ73279.1, ARQ73893.1, mobA, moaB, ARQ76939.1, modC, modB, modA, ARQ75706.1, ARQ75707.1, ARQ76023.1, moaD, moaC, ARQ76026.1, ARQ76139.1, thiC, fdhD, ARQ76729.1 -> Prosthetic group metabolic process, and Thiamine diphosphate metabolic process
ARQ73057.1, ARQ73893.1, mobA, moaB, ARQ76939.1, modC, modB, modA, ARQ76023.1, moaD, moaC, fdhD, ARQ76729.1 -> Prosthetic group metabolic process, and Molybdate ion transport
